# RNA processing > organelle machinery > pre-mRNA splicing > plastidial RNA splicing > group-II intron splicing > basal splicing factor (RH3)

Organism: Trochodendron aralioides
Source: MapMan bin assignment (PLAZA 5.0)

Genes assigned to this bin (1):
- TAR365G0324

Identifier: 16.11.4.1.1.5
Parent bin: RNA processing > organelle machinery > pre-mRNA splicing > plastidial RNA splicing > group-II intron splicing
